Pathway: mTOR signaling pathway - Chroicocephalus ridibundus (black-headed gull)
KEGG pathway crid04150
Organism: Chroicocephalus ridibundus (black-headed gull) (Eukaryotes > Animals > Birds > other Neoaves)
Genes are placed on KEGG's reference pathway by orthology. The organism may not use every step.
Only part of this genome's gene assignments is listed here.
Class: Environmental Information Processing > Signal transduction

Interactions and regulation (reference wiring, genes placed by orthology)
- Key: -> activation, -| inhibition, => induced expression, =| repressed expression, --- binding, -+- dissociation, ..> indirect effect, -/- lost interaction, ... state change.
- L-Leucine -| SESN2
- SESN2 -| MIOS group (MIOS, SEH1L, WDR24, WDR59, SEC13)
- MIOS group -| DEPDC5/NPRL2/NPRL3
- DEPDC5/NPRL2/NPRL3 -| 134520748 [RRAGA_B]
- 134520748 [RRAGA_B] --- RRAGD/RRAGC
- L-Arginine -| CASTOR1
- CASTOR1 -| MIOS group
- CASTOR1 --- CASTOR2
- AMP -> PRKAA1/PRKAA2
- PRKAA1/PRKAA2 -> the complex of TSC1/TSC2 + TBC1D7 (phosphorylation)
- PRKAA1/PRKAA2 -| MTOR (phosphorylation)
- the complex of TSC1/TSC2 + TBC1D7 -| RHEB
- RHEB -> MTOR
- MTOR --- MLST8; TELO2; RPTOR; TTI1
- MTOR -> CLIP1; GRB10; LPIN2/LPIN1/LPIN3; RPS6KB2/RPS6KB1 (phosphorylation)
- MTOR -| ULK1/ULK2; EIF4EBP1 (phosphorylation)
- TELO2 --- TTI1
- EIF4EBP1 -| EIF4E/EIF4E2/EIF4E1B
- RPS6KB2/RPS6KB1 -> EIF4B; RPS6 (phosphorylation)
- the complex of STK11 + STRADA/STRADB + CAB39L/CAB39 -> PRKAA1/PRKAA2 (phosphorylation)
- SLC38A9 -> LAMTOR1 group (LAMTOR1, LAMTOR2, LAMTOR3, LAMTOR4)
- LAMTOR1 group -> the complex of 134520748 [RRAGA_B] + RRAGD/RRAGC
- the complex of 134520748 [RRAGA_B] + RRAGD/RRAGC -> MTOR
- ATP6V1A group (ATP6V1A, ATP6V1B1, ATP6V1B2, ATP6V1C1, ATP6V1C2, ATP6V1D, ATP6V1E1, ATP6V1F, ATP6V1G3, ATP6V1G1, ATP6V1H, 134526060 [ATPeV1A]) -> LAMTOR1 group
- FNIP1/FNIP2 --- FLCN
- the complex of FLCN + FNIP1/FNIP2 -> the complex of 134520748 [RRAGA_B] + RRAGD/RRAGC
- SKP2 -| 134520748 [RRAGA_B] (ubiquitination)
- WNT1 group (WNT1, WNT2, WNT2B, WNT4, WNT5B, WNT5A, WNT6, WNT7A, WNT7B, WNT8B, WNT9A, WNT10A, WNT11, WNT16, 134521615 [WNT4], 134524505 [WNT9], 134520701 [WNT11]) -> the complex of FZD1 group (FZD1, FZD7, FZD2, FZD3, FZD4, FZD8, FZD5, FZD6, FZD9, FZD10) + LRP5/LRP6
- the complex of FZD1 group + LRP5/LRP6 -> DVL3/DVL1
- DVL3/DVL1 -| GSK3B
- GSK3B -> the complex of TSC1/TSC2 + TBC1D7 (phosphorylation)
- FZD1 group --- LRP5/LRP6
- 134523437 [TNFRSF1A] -> IKBKB
- IKBKB -| the complex of TSC1/TSC2 + TBC1D7 (phosphorylation)
- DDIT4 -> the complex of TSC1/TSC2 + TBC1D7
- DEPTOR/134522527 [DEPTOR] -| MTOR
- PTEN -| Phosphatidylinositol-3,4,5-trisphosphate (phosphorylation)
- Phosphatidylinositol-3,4,5-trisphosphate -> PDPK1
- PDPK1 -> AKT2/AKT3/AKT1 (phosphorylation)
- AKT2/AKT3/AKT1 -> CHUK
- AKT2/AKT3/AKT1 -| the complex of TSC1/TSC2 + TBC1D7 (phosphorylation)
- CHUK -> MTOR (phosphorylation)
- MTOR --- RICTOR
- MTOR -> RHOA; PRKCA/PRKCB; 134513217 [SGK1] (phosphorylation)
- RICTOR --- MAPKAP1; PRR5L/PRR5
- IGF1/INS -> IGF1R/INSR
- IGF1R/INSR -> GRB2; IRS1
- GRB2 -> SOS1/SOS2
- SOS1/SOS2 -> HRAS/KRAS/NRAS
- HRAS/KRAS/NRAS -> BRAF/RAF1
- BRAF/RAF1 -> MAP2K1/MAP2K2 (phosphorylation)
- MAP2K1/MAP2K2 -> MAPK1 (phosphorylation)
- MAPK1 -> RPS6KA2 group (RPS6KA2, RPS6KA3, RPS6KA6, RPS6KA1) (phosphorylation)
- MAPK1 -| the complex of TSC1/TSC2 + TBC1D7 (phosphorylation)
- RPS6KA2 group -| the complex of TSC1/TSC2 + TBC1D7 (phosphorylation)
- IRS1 -> PIK3CB group (PIK3CB, PIK3CA, PIK3CD, PIK3R1, PIK3R3, PIK3R2) (phosphorylation)
- PIK3CB group -> Phosphatidylinositol-3,4,5-trisphosphate
- PIK3CB group -> MTOR (phosphorylation)
- GRB10 -| IGF1R/INSR
- RPS6KB2/RPS6KB1 -| IRS1 (phosphorylation)

Genes
- WNT2 (134510959): wingless-type MMTV integration site family, member 2 [K00182]
- WNT2B (134525502): wingless-type MMTV integration site family, member 2 [K00182]
- 134521615: wingless-type MMTV integration site family, member 4 [K00408]
- WNT4 (134524153): wingless-type MMTV integration site family, member 4 [K00408]
- WNT5B (134507719): wingless-type MMTV integration site family, member 5 [K00444]
- WNT5A (134521658): wingless-type MMTV integration site family, member 5 [K00444]
- WNT6 (134518635): wingless-type MMTV integration site family, member 6 [K00445]
- WNT7A (134521561): wingless-type MMTV integration site family, member 7 [K00572]
- WNT7B (134524854): wingless-type MMTV integration site family, member 7 [K00572]
- WNT8B (134517348): protein Wnt-8b [K00714]
- PIK3CB (134517495): phosphatidylinositol-4,5-bisphosphate 3-kinase catalytic subunit alpha/beta/delta [K00922; EC 2.7.1.153]
- PIK3CA (134517747): phosphatidylinositol-4,5-bisphosphate 3-kinase catalytic subunit alpha/beta/delta [K00922; EC 2.7.1.153]
- PIK3CD (134524147): phosphatidylinositol-4,5-bisphosphate 3-kinase catalytic subunit alpha/beta/delta [K00922; EC 2.7.1.153]
- WNT9A (134510986): wingless-type MMTV integration site family, member 9 [K01064]
- 134524505: wingless-type MMTV integration site family, member 9 [K01064]
- PTEN (134517088): phosphatidylinositol-3,4,5-trisphosphate 3-phosphatase and dual-specificity protein phosphatase PTEN [K01110; EC 3.1.3.16, 3.1.3.48, 3.1.3.67]
- WNT10A (134518546): wingless-type MMTV integration site family, member 10 [K01357]
- WNT11 (134512098): wingless-type MMTV integration site family, member 11 [K01384]
- 134520701: wingless-type MMTV integration site family, member 11 [K01384]
- WNT16 (134510982): wingless-type MMTV integration site family, member 16 [K01558]
- ATP6V1H (134511978): V-type H+-transporting ATPase subunit H [K02144]
- ATP6V1A (134523616): V-type H+-transporting ATPase subunit A [K02145; EC 7.1.2.2]
- 134526060: V-type H+-transporting ATPase subunit A [K02145; EC 7.1.2.2]
- ATP6V1B1 (134516408): V-type H+-transporting ATPase subunit B [K02147]
- ATP6V1B2 (134526543): V-type H+-transporting ATPase subunit B [K02147]
- ATP6V1C1 (134512181): V-type H+-transporting ATPase subunit C [K02148]
- ATP6V1C2 (134513559): V-type H+-transporting ATPase subunit C [K02148]
- ATP6V1D (134514273): V-type H+-transporting ATPase subunit D [K02149]
- ATP6V1E1 (134526955): V-type H+-transporting ATPase subunit E [K02150]
- ATP6V1F (134509434): V-type H+-transporting ATPase subunit F [K02151]
- ATP6V1G3 (134519896): V-type H+-transporting ATPase subunit G [K02152]
- ATP6V1G1 (134523678): V-type H+-transporting ATPase subunit G [K02152]
- FZD2 (134524553): frizzled 2 [K02235]
- FZD3 (134513672): frizzled 3 [K02329]
- DVL3 (134517112): segment polarity protein dishevelled [K02353]
- DVL1 (134524306): segment polarity protein dishevelled [K02353]
- FZD4 (134511416): (RefSeq) frizzled-4 [K02354]
- FZD8 (134511083): frizzled 5/8 [K02375]
- FZD5 (134518837): frizzled 5/8 [K02375]
- FZD6 (134512183): frizzled 6 [K02376]
- FZD1 (134511204): frizzled 1/7 [K02432]
- FZD7 (134518773): frizzled 1/7 [K02432]
- PIK3R1 (134508201): phosphoinositide-3-kinase regulatory subunit alpha/beta/delta [K02649]
- PIK3R3 (134519972): phosphoinositide-3-kinase regulatory subunit alpha/beta/delta [K02649]
- PIK3R2 (134526425): phosphoinositide-3-kinase regulatory subunit alpha/beta/delta [K02649]
- PRKCA (134523572): classical protein kinase C alpha type [K02677; EC 2.7.11.13]
- HRAS (134514737): GTPase HRas [K02833]
- FZD9 (134518769): (RefSeq) frizzled-9 [K02842]
- FZD10 (134523051): (RefSeq) frizzled-10 [K02842]
- RPS6 (134508536): small subunit ribosomal protein S6e [K02991]
- LRP5 (134514313): low density lipoprotein receptor-related protein 5/6 [K03068]
- LRP6 (134525015): low density lipoprotein receptor-related protein 5/6 [K03068]
- GSK3B (134523255): glycogen synthase kinase 3 beta [K03083; EC 2.7.11.26]
- SOS1 (134512679): son of sevenless [K03099]
- SOS2 (134515145): son of sevenless [K03099]
- 134523437: tumor necrosis factor receptor superfamily member 1A-like [K03158]
- WNT1 (134526819): wingless-type MMTV integration site family, member 1 [K03209]
- EIF4B (134526850): translation initiation factor 4B [K03258]
- EIF4E (134515918): translation initiation factor 4E [K03259]
- EIF4E2 (134517395): translation initiation factor 4E [K03259]
- EIF4E1B (134521941): translation initiation factor 4E [K03259]
- SKP2 (134508881): (RefSeq) S-phase kinase-associated protein 2 [K03875]
- GRB2 (134523340): growth factor receptor-bound protein 2 [K04364]
- BRAF (134508384): B-Raf proto-oncogene serine/threonine-protein kinase [K04365; EC 2.7.11.1]
- RAF1 (134521677): RAF proto-oncogene serine/threonine-protein kinase [K04366; EC 2.7.11.1]
- MAP2K1 (134520400): mitogen-activated protein kinase kinase 1 [K04368; EC 2.7.12.2]
- MAP2K2 (134526399): mitogen-activated protein kinase kinase 2 [K04369; EC 2.7.12.2]
- LAMTOR3 (134516221): ragulator complex protein LAMTOR3 [K04370]
- MAPK1 (134522686): mitogen-activated protein kinase 1/3 [K04371; EC 2.7.11.24]
- RPS6KA2 (134513079): ribosomal protein S6 kinase alpha-1/2/3/6 [K04373; EC 2.7.11.1]
- RPS6KA3 (134519154): ribosomal protein S6 kinase alpha-1/2/3/6 [K04373; EC 2.7.11.1]
- RPS6KA6 (134520492): ribosomal protein S6 kinase alpha-1/2/3/6 [K04373; EC 2.7.11.1]
- RPS6KA1 (134525254): ribosomal protein S6 kinase alpha-1/2/3/6 [K04373; EC 2.7.11.1]
- AKT2 (134509474): RAC serine/threonine-protein kinase [K04456; EC 2.7.11.1]
- AKT3 (134512983): RAC serine/threonine-protein kinase [K04456; EC 2.7.11.1]
- AKT1 (134514924): RAC serine/threonine-protein kinase [K04456; EC 2.7.11.1]
- CHUK (134517204): inhibitor of nuclear factor kappa-B kinase subunit alpha [K04467; EC 2.7.11.10]
- RHOA (134521709): Ras homolog gene family, member A [K04513]
- INS (134515508): insulin [K04526]
- INSR (134526506): (RefSeq) insulin receptor [K04527; EC 2.7.10.1]
- RPS6KB2 (134515075): ribosomal protein S6 kinase beta [K04688; EC 2.7.11.1]
- RPS6KB1 (134518940): ribosomal protein S6 kinase beta [K04688; EC 2.7.11.1]
- IGF1R (134520272): (RefSeq) insulin-like growth factor 1 receptor isoform X1 [K05087; EC 2.7.10.1]
- IGF1 (134508718): insulin-like growth factor 1 [K05459]
- PDPK1 (134519517): 3-phosphoinositide dependent protein kinase-1 [K06276; EC 2.7.11.1]
- PRKAA1 (134508595): 5'-AMP-activated protein kinase, catalytic alpha subunit [K07198; EC 2.7.11.31]
- PRKAA2 (134519125): 5'-AMP-activated protein kinase, catalytic alpha subunit [K07198; EC 2.7.11.31]
- MTOR (134524059): serine/threonine-protein kinase mTOR [K07203; EC 2.7.11.1]
- RPTOR (134523151): regulatory associated protein of mTOR [K07204]
- EIF4EBP1 (134526616): eukaryotic translation initiation factor 4E binding protein 1 [K07205]
- TSC1 (134523667): tuberous sclerosis 1 [K07206]
- TSC2 (134519153): tuberous sclerosis 2 [K07207]
- RHEB (134511039): Ras homolog enriched in brain [K07208]
- IKBKB (134526705): inhibitor of nuclear factor kappa-B kinase subunit beta [K07209; EC 2.7.11.10]
- STK11 (134526202): serine/threonine-protein kinase 11 [K07298; EC 2.7.11.1]
- KRAS (134526045): GTPase KRas [K07827]
- NRAS (134525682): GTPase NRas [K07828]
- MLST8 (134520148): target of rapamycin complex subunit LST8 [K08266]
- RICTOR (134509017): rapamycin-insensitive companion of mTOR [K08267]
- ULK2 (134518180): serine/threonine-protein kinase ULK2 [K08269; EC 2.7.11.1]
- DDIT4 (134517903): DNA-damage-inducible transcript 4 [K08270]
- STRADA (134524369): STE20-related kinase adapter protein alpha [K08271]
- CAB39L (134515305): calcium binding protein 39 [K08272]
- CAB39 (134517620): calcium binding protein 39 [K08272]
- FLCN (134519325): folliculin [K09594]
- CLIP1 (134523097): CAP-Gly domain-containing linker protein 1 [K10421]
- TELO2 (134519410): telomere length regulation protein [K11137]
- 134513217: serum/glucocorticoid-regulated kinase 1 [K13302; EC 2.7.11.1]
- SLC7A5 (134515628): solute carrier family 7 (L-type amino acid transporter), member 5 [K13780]
- SEC13 (134521726): protein transport protein SEC13 [K14004]
- SEH1L (134511859): nucleoporin SEH1 [K14299]
- SLC38A9 (134508198): solute carrier family 38 (sodium-coupled neutral amino acid transporter), member 9 [K14995]
- LPIN2 (134511903): phosphatidate phosphatase LPIN [K15728; EC 3.1.3.4]
- LPIN1 (134513565): phosphatidate phosphatase LPIN [K15728; EC 3.1.3.4]
- LPIN3 (134522529): phosphatidate phosphatase LPIN [K15728; EC 3.1.3.4]
- IRS1 (134517592): insulin receptor substrate 1 [K16172]
- 134520748: Ras-related GTP-binding protein A/B [K16185]
- RRAGD (134513382): Ras-related GTP-binding protein C/D [K16186]
- RRAGC (134525342): Ras-related GTP-binding protein C/D [K16186]
- STRADB (134518154): STE20-related kinase adapter protein beta [K17532]
- PRKCB (134519818): classical protein kinase C beta type [K19662; EC 2.7.11.13]
- GRB10 (134511759): growth factor receptor-bound protein 10 [K20064]
- SESN2 (134525308): sestrin 2 [K20394]
- TBC1D7 (134511629): TBC1 domain family member 7 [K20396]
- LAMTOR1 (134512649): ragulator complex protein LAMTOR1 [K20397]
- LAMTOR2 (134525834): ragulator complex protein LAMTOR2 [K20398]
- LAMTOR4 (134509643): ragulator complex protein LAMTOR4 [K20399]
- FNIP1 (134521880): folliculin-interacting protein 1 [K20400]
- FNIP2 (134515940): folliculin-interacting protein 2 [K20401]
- DEPTOR (134512224): DEP domain-containing mTOR-interacting protein [K20402]
- 134522527: DEP domain-containing mTOR-interacting protein [K20402]
- TTI1 (134522272): TELO2-interacting protein 1 [K20403]
- DEPDC5 (134522701): SEA/GATOR complex protein SEA1/DEPDC5 [K20404]
- NPRL2 (134521525): nitrogen permease regulator 2 [K20405]
- NPRL3 (134519346): nitrogen permease regulator 3 [K20406]
- MIOS (134511246): SEA/GATOR complex protein SEA4/MIOS [K20407]
- WDR24 (134519928): SEA/GATOR complex protein SEA2/WDR24 [K20408]
- WDR59 (134515331): SEA/GATOR complex protein SEA3/WDR59 [K20409]
- MAPKAP1 (134523775): target of rapamycin complex 2 subunit MAPKAP1/AVO1 [K20410]
- PRR5L (134515161): proline-rich protein 5 [K20411]
- PRR5 (134524681): proline-rich protein 5 [K20411]
- ULK1 (134522730): serine/threonine-protein kinase ULK1 [K21357; EC 2.7.11.1]
- CASTOR1 (134522829): cytosolic arginine sensor for mTORC1 subunit 1 [K23080]
- CASTOR2 (134518803): cytosolic arginine sensor for mTORC1 subunit 2 [K23081]
